L-leucine biosynthesis in Halogeometricum pallidum JCM 14848

Class: Amino-acid biosynthesis. Proteins placed by automatic annotation (unreviewed entries).

Sub-pathway: L-leucine from 3-methyl-2-oxobutanoate
Step 2 of 4: 3-isopropylmalate dehydratase (EC 4.2.1.33). Genes: C474_19709 (M0CUU6), C474_19704 (M0CVG7), leuC (C474_15659, M0CXK2), leuD (C474_15654, M0CXK9)
  (2R,3S)-3-isopropylmalate = (2S)-2-isopropylmalate [RHEA:32287]
Step 4 of 4: branched-chain-amino-acid transaminase (EC 2.6.1.42). Genes: ilvE (C474_11740, M0D5T6)
  L-isoleucine + 2-oxoglutarate = (S)-3-methyl-2-oxopentanoate + L-glutamate [RHEA:24801]
  L-valine + 2-oxoglutarate = 3-methyl-2-oxobutanoate + L-glutamate [RHEA:24813]
  L-leucine + 2-oxoglutarate = 4-methyl-2-oxopentanoate + L-glutamate [RHEA:18321]
